EMBL GEMs Sphingopyxis terrae NBRC 15098 203 1: Methionine Metabolism
Organism: Sphingopyxis terrae NBRC 15098 203 1
16 reactions and 16 genes.
The model file names no subsystems; reactions are grouped by the subsystem or pathway that their identifiers have in BiGG, VMH, KEGG or MetaCyc, so a group may be only a fragment of its pathway.

1. Adenosylhomocysteinase, EC 3.3.1.1
   S-Adenosyl-L-homocysteine + H2O ⇌ Adenosine + L-Homocysteine  (cytosol)
   Genes: WP_062902974.1

2. Methionine synthase, EC 2.1.1.13
   5-Methyltetrahydrofolate + L-Homocysteine → H+ + L-Methionine + 5,6,7,8-Tetrahydrofolate  (cytosol)
   Genes: WP_062900967.1

3. Methionine adenosyltransferase, EC 2.5.1.6
   ATP + H2O + L-Methionine → S-Adenosyl-L-methionine + Phosphate + Diphosphate  (cytosol)
   Genes: WP_062901574.1

4. Methionine g lyase, EC 4.4.1.11
   H2O + L-Methionine → 2-Oxobutanoate + Ammonium + Methanethiol  (cytosol)
   Genes: WP_062901924.1 or WP_062902007.1

5. Methionine oxidation (spontaneous)
   Hydrogen peroxide + L-Methionine → H2O + L-Methionine Sulfoxide  (cytosol)
   Genes: none (spontaneous)

6. L-methionine-S-oxide reductase, EC 1.8.4.14
   L-Methionine Sulfoxide + Reduced thioredoxin → H2O + L-Methionine + Oxidized thioredoxin  (cytosol)
   Genes: WP_058812172.1 or WP_062901012.1 or (WP_003040459.1 and WP_058812172.1)

7. Methionine oxidation 2 (spontaneous)
   Hydrogen peroxide + L-Methionine → H2O + L-methionine-R-sulfoxide  (cytosol)
   Genes: none (spontaneous)

8. L-methionine-R-sulfoxide reductase, EC 1.8.4.14
   L-methionine-R-sulfoxide + Reduced thioredoxin → H2O + L-Methionine + Oxidized thioredoxin  (cytosol)
   Genes: WP_062901012.1 or WP_062903072.1 or (WP_003040459.1 and WP_003046857.1)

9. METS, EC 2.1.1.13
   5-Methyltetrahydrofolate + L-Homocysteine → L-Methionine + 5,6,7,8-Tetrahydrofolate  (cytosol)
   Genes: WP_062900967.1

10. S-adenosylhomocysteine nucleosidase, EC 3.2.2.9
   S-Adenosyl-L-homocysteine + H2O → Adenine + S-Ribosyl-L-homocysteine  (cytosol)
   Genes: WP_062901819.1

11. Homoserine O trans acetylase, EC 2.3.1.31
   Acetyl-CoA + L-Homoserine ⇌ CoA + O Acetyl L homoserine  (cytosol)
   Genes: WP_062901342.1 or WP_062902582.1 or WP_062902641.1 or (WP_062901342.1 and WP_062901343.1)

12. O acetylhomoserine  thiol  lyase, EC 2.5.1.49
   Hydrogen sulfide + O Acetyl L homoserine → Acetate + H+ + L-Homocysteine  (cytosol)
   Genes: WP_062902582.1

13. Homoserine O-succinyltransferase, EC 2.3.1.46
   L-Homoserine + Succinyl-CoA → CoA + O-Succinyl-L-homoserine  (cytosol)

14. O-succinylhomoserine lyase (L-cysteine), EC 2.5.1.48
   L-Cysteine + O-Succinyl-L-homoserine → L-Cystathionine + H+ + Succinate  (cytosol)
   Genes: WP_062902582.1

15. Cystathionine b-lyase, EC 4.4.1.8
   L-Cystathionine + H2O → L-Homocysteine + Ammonium + Pyruvate  (cytosol)
   Genes: WP_062901459.1

16. O-succinylhomoserine lyase (H2S), EC 2.5.1.48
   Hydrogen sulfide + O-Succinyl-L-homoserine → H+ + L-Homocysteine + Succinate  (cytosol)
   Genes: WP_062902582.1

Genes: WP_062902974.1, WP_062901819.1, WP_062902582.1, WP_062901459.1, WP_062901342.1, WP_062902641.1, WP_062901343.1, WP_062901574.1, WP_062901924.1, WP_062902007.1, WP_062900967.1, WP_058812172.1, WP_062901012.1, WP_003040459.1, WP_062903072.1, WP_003046857.1